One subsystem of Path2Models BMID000000142614, a genome-scale metabolic model of Cryptococcus gattii serotype B (strain WM276 / ATCC MYA-4071): 4 reactions and 6 genes.
The model assigns no subsystems; reactions are grouped by the KEGG pathway of their KEGG reaction, so a group may be only a fragment of its pathway. Arrows are two-way because the pipeline did not curate directions.

reaction | equation | compartment | EC | gene rule | PMID
1-Alkyl-2-acetyl-sn-glycero-3-phosphocholine acetohydrolase | H(+) + 1-alkyl-sn-glycero-3-phosphocholine + acetate <-> 1-alkyl-2-acetyl-sn-glycero-3-phosphocholine + H2O | intracellular | 3.1.1.47 | CGB_D5140C or CGB_G5361W or CGB_B3850C | -
Acetyl-CoA:1-alkyl-sn-glycero-3-phosphocholine 2-O-acetyltransferase | 1-alkyl-sn-glycero-3-phosphocholine + acetyl-CoA(4-) <-> CoA + 1-alkyl-2-acetyl-sn-glycero-3-phosphocholine | intracellular | 2.3.1.67 | CGB_B3850C or CGB_D5140C or CGB_G5361W | -
R07385 | H(+) + 1-(alk-1-enyl)-2-acyl-sn-glycero-3-phosphoethanolamine + H2O <-> ethanolamine + 2-Acyl-1-(1-alkenyl)-sn-glycero-3-phosphate | intracellular | 3.1.4.4 | CGB_E1700C or CGB_I0620C | -
1-Alkyl-2-acyl-sn-glycero-3-phosphate phosphohydrolase | H2O + 2-Acyl-1-alkyl-sn-glycero-3-phosphate <-> 2 H(+) + phosphate + 1-alkyl-2-acyl-sn-glycerol | intracellular | 3.1.3.4 | CGB_I1600W | -

Subsystem: Ether lipid metabolism